Tyrosine metabolism in Acinetobacter pittii AP 882
Subsystem of AGORA2 Acinetobacter pittii AP 882, a genome-scale metabolic model of Acinetobacter pittii AP 882, version 2.01. It holds 6 reactions and 13 genes.

1. 5 carboxymethyl 2 hydroxymuconate delta isomerase, EC 5.3.3.10
   5-Carboxymethyl-2-hydroxymuconate ⇌ 5-Carboxy-2-oxohept-3-enedioate  (cytosol)
   Genes: Acinetobacter_pittii_AP_882__.RAST.CDS.3279
   MetaNetX MNXR81415

2. prephenate dehydrogenase, EC 1.3.1.12
   NAD+ + Prephenate → 3-(4-hydroxyphenyl)pyruvate + CO2 + NADH  (cytosol)
   Genes: Acinetobacter_pittii_AP_882__.RAST.CDS.3476
   MetaNetX MNXR4402

3. 4-Hydroxyphenylpyruvate:Oxygen Oxidoreductase, EC 1.13.11.27
   3-(4-hydroxyphenyl)pyruvate + O2 → CO2 + homogentisate  (cytosol)
   Genes: Acinetobacter_pittii_AP_882__.RAST.CDS.909
   Rhea 16192; KEGG R02521; MetaNetX MNXR94843

4. Tyrosine Transaminase, EC 2.6.1.1, 2.6.1.5, 2.6.1.57, 2.6.1.9
   2-Oxoglutarate + L-tyrosine ⇌ 3-(4-hydroxyphenyl)pyruvate + L-glutamate  (cytosol)
   Genes: (Acinetobacter_pittii_AP_882__.RAST.CDS.2518 or Acinetobacter_pittii_AP_882__.RAST.CDS.858 or Acinetobacter_pittii_AP_882__.RAST.CDS.2407 or Acinetobacter_pittii_AP_882__.RAST.CDS.931 or Acinetobacter_pittii_AP_882__.RAST.CDS.1210 or Acinetobacter_pittii_AP_882__.RAST.CDS.3729 or Acinetobacter_pittii_AP_882__.RAST.CDS.2572) or Acinetobacter_pittii_AP_882__.RAST.CDS.1067 or (Acinetobacter_pittii_AP_882__.RAST.CDS.1726 and unknown gene)
   KEGG R00734; MetaNetX MNXR105000

5. PrephenateNADP+ oxidoreductase(decarboxylating), EC 1.3.1.13
   NADP+ + Prephenate → 3-(4-hydroxyphenyl)pyruvate + CO2 + NADPH  (cytosol)
   Genes: Acinetobacter_pittii_AP_882__.RAST.CDS.3476
   MetaNetX MNXR4403

6. Tyramine:Oxygen Oxidoreductase (Deaminating) (Flavin-Containing) (Cytosol), EC 1.4.3.21, 1.4.3.4, 1.4.9.2, 1.4.99.4
   H2O + O2 + Tyramine → (4-hydroxyphenyl)acetaldehyde + Hydrogen peroxide + Ammonium  (cytosol)
   Genes: Acinetobacter_pittii_AP_882__.RAST.CDS.3009
   KEGG R02382; MetaNetX MNXR104996

Genes: Acinetobacter_pittii_AP_882__.RAST.CDS.909, Acinetobacter_pittii_AP_882__.RAST.CDS.3279, Acinetobacter_pittii_AP_882__.RAST.CDS.3476, Acinetobacter_pittii_AP_882__.RAST.CDS.3009, Acinetobacter_pittii_AP_882__.RAST.CDS.2518, Acinetobacter_pittii_AP_882__.RAST.CDS.858, Acinetobacter_pittii_AP_882__.RAST.CDS.2407, Acinetobacter_pittii_AP_882__.RAST.CDS.931, Acinetobacter_pittii_AP_882__.RAST.CDS.1210, Acinetobacter_pittii_AP_882__.RAST.CDS.3729, Acinetobacter_pittii_AP_882__.RAST.CDS.2572, Acinetobacter_pittii_AP_882__.RAST.CDS.1067, Acinetobacter_pittii_AP_882__.RAST.CDS.1726